Arginine biosynthesis - Phocoena phocoena (harbor porpoise)
KEGG pathway pphc00220
Organism: Phocoena phocoena (harbor porpoise) (Eukaryotes > Animals > Mammals > Artiodactyla)
Genes are placed on KEGG's reference pathway by orthology. The organism may not use every step.
Only part of this genome's gene assignments is listed here.
Class: Metabolism > Amino acid metabolism

## Urea cycle (module M00029, complete in this genome)
(1) Ammonia => Carbamoyl phosphate. 2 ATP + Ammonia + CO2 + H2O <=> 2 ADP + Orthophosphate + Carbamoyl phosphate (R00149, EC 6.3.4.16). Catalysed by carbamoyl-phosphate synthase (ammonia): CPS1 (136125784).
(2) Carbamoyl phosphate + L-Ornithine => L-Citrulline. Carbamoyl phosphate + L-Ornithine <=> Orthophosphate + L-Citrulline (R01398, EC 2.1.3.3). Catalysed by ornithine carbamoyltransferase: OTC (136142382).
(3) L-Citrulline + L-Aspartate => N-(L-Arginino)succinate. ATP + L-Citrulline + L-Aspartate <=> AMP + Diphosphate + N-(L-Arginino)succinate (R01954, EC 6.3.4.5). Catalysed by argininosuccinate synthase: ASS1 (136124193).
(4) N-(L-Arginino)succinate => L-Arginine + Fumarate. N-(L-Arginino)succinate <=> Fumarate + L-Arginine (R01086, EC 4.3.2.1). Catalysed by argininosuccinate lyase: ASL (136134668).
(5) L-Arginine => L-Ornithine + Urea. L-Arginine + H2O <=> L-Ornithine + Urea (R00551, EC 3.5.3.1). Catalysed by arginase: ARG1 (136131783), ARG2 (136142298).

## Ornithine-ammonia cycle (module M00978, partly present)
(1) Ammonia => L-Glutamine. ATP + L-Glutamate + Ammonia <=> ADP + Orthophosphate + L-Glutamine (R00253, EC 6.3.1.2). Catalysed by glutamine synthetase: GLUL (136123646).
(2) L-Glutamine => Carbamoyl phosphate. 2 ATP + L-Glutamine + HCO3- + H2O <=> 2 ADP + Orthophosphate + L-Glutamate + Carbamoyl phosphate (R00575, EC 6.3.5.5). Catalysed by carbamoyl-phosphate synthase / aspartate carbamoyltransferase / dihydroorotase: CAD (136133924).
(3) Carbamoyl phosphate => L-Citrulline. Reaction R01398 (OTC), as in step 2 of module M00029.
(4) L-Citrulline => N-(L-Arginino)succinate. Reaction R01954 (ASS1), as in step 3 of module M00029.
(5) N-(L-Arginino)succinate => L-Arginine. Reaction R01086 (ASL), as in step 4 of module M00029.
(6) L-Arginine => CO2 + Ammonia. Reaction R13308.

## Further reactions
  L-Glutamate => N-Acetyl-L-glutamate. Acetyl-CoA + L-Glutamate <=> CoA + N-Acetyl-L-glutamate (R00259, EC 2.3.1.1). Catalysed by N-acetylglutamate synthase: NAGS (136138491).
  N-Acetylornithine => L-Ornithine. N-Acetylornithine + H2O <=> Acetate + L-Ornithine (R00669, EC 3.5.1.14). Catalysed by aminoacylase: ACY1 (136129844).
  L-Arginine <=> L-Citrulline. 2 L-Arginine + 4 Oxygen + 3 NADPH + 3 H+ <=> 2 Nitric oxide + 2 L-Citrulline + 3 NADP+ + 4 H2O (R00557, EC 1.14.13.39). Catalysed by nitric-oxide synthase, brain: NOS1 (136132643); nitric-oxide synthase, inducible: NOS2 (136138061); nitric-oxide synthase, endothelial: NOS3 (136127814).
  L-Glutamine => Ammonia. L-Glutamine + H2O <=> L-Glutamate + Ammonia (R00256, EC 3.5.1.2, 6.3.5.5). Catalysed by glutaminase: GLS (136126136), GLS2 (136131230); carbamoyl-phosphate synthase / aspartate carbamoyltransferase / dihydroorotase: CAD.
  2-Oxoglutarate => L-Glutamate. L-Alanine + 2-Oxoglutarate <=> Pyruvate + L-Glutamate (R00258, EC 2.6.1.2). Catalysed by alanine transaminase: GPT (136137036), GPT2 (136140687).
  2-Oxoglutarate => L-Glutamate. L-Aspartate + 2-Oxoglutarate <=> Oxaloacetate + L-Glutamate (R00355, EC 2.6.1.1). Catalysed by aspartate aminotransferase, cytoplasmic: GOT1 (136136083), GOT1L1 (136141853); aspartate aminotransferase, mitochondrial: GOT2 (136140389).

## Modules complete in this genome
  Urea cycle (M00029)
  Arginine biosynthesis, ornithine => arginine (M00844)
